Organism: Marchantia polymorpha
Source: MapMan bin assignment (PLAZA 5.0)

Genes assigned to this bin (2):
- Mapoly0089s0033
- Mapoly0035s0139

MapMan bin: Amino acid metabolism > biosynthesis > shikimate family > shikimate pathway > shikimate kinase
Identifier: 4.1.5.1.4
Parent bin: Amino acid metabolism > biosynthesis > shikimate family > shikimate pathway
